nitrate reduction VI (assimilatory) in Cladosiphon okamuranus
Subsystem of cokagem C.okamuranus carotenoid curated, a genome-scale metabolic model of Cladosiphon okamuranus. It holds 3 reactions and 14 genes.

- nitrite + 8 H+ + 6 a reduced ferredoxin [iron-sulfur] cluster -> ammonium + 2 H2O + 6 an oxidized ferredoxin [iron-sulfur] cluster in the cytosol. ferredoxin-nitrite reductase, encoded by g6504.t1.
- ammonium + L-glutamate + ATP -> H+ + L-glutamine + ADP + phosphate in the cytosol. glutamine synthetase, encoded by (g14384.t1) or (g15548.t1) or (g15550.t1) or (g15183.t1) or (g15183.t2).
- NADP+ + H2O + L-glutamate <-> 2-oxoglutarate + NADPH + H+ + ammonium in the cytosol. glutamate dehydrogenase, encoded by (g13897.t1) or (g4875.t1) or (g11728.t1) or (g18549.t1) or (g10010.t1) or (g10010.t3) or (g18550.t1) or (g10010.t2).

Genes: g6504.t1, g14384.t1, g15548.t1, g15550.t1, g15183.t1, g15183.t2, g13897.t1, g4875.t1, g11728.t1, g18549.t1, g10010.t1, g10010.t3, g18550.t1, g10010.t2